Pyruvate metabolism - Acidiphilium cryptum
KEGG pathway acr00620
Organism: Acidiphilium cryptum (Prokaryotes > Bacteria > Alphaproteobacteria > Acidiphilium)
Genes are placed on KEGG's reference pathway by orthology. The organism may not use every step.
Class: Metabolism > Carbohydrate metabolism

## Pyruvate oxidation, pyruvate => acetyl-CoA (module M00307, complete in this genome)
1. Pyruvate + Thiamin diphosphate => 2-(alpha-Hydroxyethyl)thiamine diphosphate. Pyruvate + Thiamin diphosphate <=> 2-(alpha-Hydroxyethyl)thiamine diphosphate + CO2 (R00014, EC 1.2.4.1). Catalysed by pyruvate dehydrogenase E1 component subunit alpha: Acry_2819; pyruvate dehydrogenase E1 component subunit beta: Acry_2820; pyruvate dehydrogenase E1 component: Acry_2065, Acry_2013.
2. 2-(alpha-Hydroxyethyl)thiamine diphosphate + Enzyme N6-(lipoyl)lysine <=> [Dihydrolipoyllysine-residue acetyltransferase] S-acetyldihydrolipoyllysine + Thiamin diphosphate (R03270, EC 1.2.4.1). Catalysed by pyruvate dehydrogenase E1 component subunit alpha: Acry_2819; pyruvate dehydrogenase E1 component subunit beta: Acry_2820; pyruvate dehydrogenase E1 component: Acry_2065, Acry_2013.
3. [Dihydrolipoyllysine-residue acetyltransferase] S-acetyldihydrolipoyllysine <=> Acetyl-CoA + Enzyme N6-(dihydrolipoyl)lysine. Acetyl-CoA + Enzyme N6-(dihydrolipoyl)lysine <=> CoA + [Dihydrolipoyllysine-residue acetyltransferase] S-acetyldihydrolipoyllysine (R02569, EC 2.3.1.12). Catalysed by pyruvate dehydrogenase E2 component (dihydrolipoyllysine-residue acetyltransferase): Acry_2821.
- Alternative to steps 1-3: Pyruvate => Acetyl-CoA. Pyruvate + CoA + NAD+ <=> Acetyl-CoA + CO2 + NADH + H+ (R00209, EC 1.2.1.104). Catalysed by pyruvate dehydrogenase E1 component subunit alpha: Acry_2819; pyruvate dehydrogenase E1 component subunit beta: Acry_2820; pyruvate dehydrogenase E1 component: Acry_2065, Acry_2013; dihydrolipoyl dehydrogenase: Acry_1621, Acry_2823; pyruvate dehydrogenase E2 component (dihydrolipoyllysine-residue acetyltransferase): Acry_2821.
4. Enzyme N6-(dihydrolipoyl)lysine <=> Enzyme N6-(lipoyl)lysine. Enzyme N6-(dihydrolipoyl)lysine + NAD+ <=> Enzyme N6-(lipoyl)lysine + NADH + H+ (R07618, EC 1.8.1.4). Catalysed by dihydrolipoyl dehydrogenase: Acry_1621, Acry_2823.

## Phosphate acetyltransferase-acetate kinase pathway, acetyl-CoA => acetate (module M00579, complete in this genome)
1. Acetyl-CoA <=> Acetyl phosphate. Acetyl-CoA + Orthophosphate <=> CoA + Acetyl phosphate (R00230, EC 2.3.1.8). Catalysed by phosphate acetyltransferase: Acry_3031.
2. Acetyl phosphate <=> Acetate. ATP + Acetate <=> ADP + Acetyl phosphate (R00315, EC 2.7.2.1). Catalysed by acetate kinase: Acry_3055.

## CAM (Crassulacean acid metabolism), light (module M00169, complete in this genome)
1. (S)-Malate <=> Pyruvate + CO2. (S)-Malate + NADP+ <=> Pyruvate + CO2 + NADPH + H+ (R00216, EC 1.1.1.40). Catalysed by malate dehydrogenase (oxaloacetate-decarboxylating)(NADP+): Acry_2289.
2. Pyruvate <=> Phosphoenolpyruvate. ATP + Pyruvate + Orthophosphate <=> AMP + Phosphoenolpyruvate + Diphosphate (R00206, EC 2.7.9.1). Catalysed by pyruvate, orthophosphate dikinase: Acry_2184.

## Further reactions
- Oxaloacetate <=> (S)-Malate. (S)-Malate + NAD+ <=> Oxaloacetate + NADH + H+ (R00342, EC 1.1.1.37). Catalysed by malate dehydrogenase: Acry_3063.
- Phosphoenolpyruvate => Pyruvate. ATP + Pyruvate <=> ADP + Phosphoenolpyruvate (R00200, EC 2.7.1.40). Catalysed by pyruvate kinase: Acry_0178.
- Acetyl phosphate => Acetate. Acetyl phosphate + H2O <=> Acetate + Orthophosphate (R00317, EC 3.6.1.7). Catalysed by acylphosphatase: Acry_2680.
- Acetate <=> Acetyl adenylate. ATP + Acetate <=> Diphosphate + Acetyl adenylate (R00316, EC 6.2.1.1). Catalysed by acetyl-CoA synthetase: Acry_0626, Acry_2288.
- Acetyl adenylate <=> Acetyl-CoA. Acetyl adenylate + CoA <=> AMP + Acetyl-CoA (R00236, EC 6.2.1.1). Catalysed by acetyl-CoA synthetase: Acry_0626, Acry_2288.
- Acetyl-CoA => Acetoacetyl-CoA. 2 Acetyl-CoA <=> CoA + Acetoacetyl-CoA (R00238, EC 2.3.1.16, 2.3.1.9). Catalysed by acetyl-CoA C-acetyltransferase: Acry_2397, Acry_2256, Acry_1257, Acry_1576.
- Acetyl-CoA => (S)-Malate. (S)-Malate + CoA <=> Acetyl-CoA + H2O + Glyoxylate (R00472, EC 2.3.3.9). Catalysed by malate synthase: Acry_1243.
- Pyruvate => Oxaloacetate. ATP + Pyruvate + HCO3- <=> ADP + Orthophosphate + Oxaloacetate (R00344, EC 6.4.1.1). Catalysed by pyruvate carboxylase: Acry_2669.
- Pyruvate => Acetate. Pyruvate + Ubiquinone + H2O <=> Acetate + Ubiquinol + CO2 (R03145, EC 1.2.5.1). Catalysed by pyruvate dehydrogenase (quinone): Acry_3383.
- Acetate <=> Acetyl-CoA. Succinyl-CoA + Acetate <=> Acetyl-CoA + Succinate (R10343, EC 2.8.3.18). Catalysed by succinyl-CoA:acetate CoA-transferase: Acry_1436.
- Acetyl-CoA => Malonyl-CoA. ATP + Acetyl-CoA + HCO3- <=> ADP + Orthophosphate + Malonyl-CoA (R00742, EC 6.4.1.2). Catalysed by acetyl-CoA carboxylase, biotin carboxylase subunit: Acry_2379; acetyl-CoA carboxylase carboxyl transferase subunit alpha: Acry_2189; acetyl-CoA carboxylase carboxyl transferase subunit beta: Acry_0845; acetyl-CoA carboxylase biotin carboxyl carrier protein: Acry_2378.
- Acetyl-CoA => alpha-Isopropylmalate. alpha-Isopropylmalate + CoA <=> Acetyl-CoA + 3-Methyl-2-oxobutanoic acid + H2O (R01213, EC 2.3.3.13). Catalysed by 2-isopropylmalate synthase: Acry_0534.
- (R)-Lactate => Pyruvate. (R)-Lactate + 2 Ferricytochrome c <=> Pyruvate + 2 Ferrocytochrome c + 2 H+ (R00197, EC 1.1.2.4). Catalysed by D-lactate dehydrogenase (cytochrome): Acry_1462.
- Oxaloacetate <=> Phosphoenolpyruvate. ATP + Oxaloacetate <=> ADP + Phosphoenolpyruvate + CO2 (R00341, EC 4.1.1.49). Catalysed by phosphoenolpyruvate carboxykinase (ATP): Acry_1886.
- Phosphoenolpyruvate => Pyruvate. Nucleoside triphosphate + Pyruvate <=> NDP + Phosphoenolpyruvate (R02320, EC 2.7.1.40). Catalysed by pyruvate kinase: Acry_0178.
- (S)-Malate <=> Fumarate. (S)-Malate <=> Fumarate + H2O (R01082, EC 4.2.1.2). Catalysed by fumarate hydratase, class I: Acry_1337; fumarate hydratase, class II: Acry_1440.
- Acetaldehyde <=> Acetate. Acetaldehyde + NAD+ + H2O <=> Acetate + NADH + H+ (R00710, EC 1.2.1.3). Catalysed by aldehyde dehydrogenase (NAD+): Acry_1254.
- Acetaldehyde <=> Acetate. Acetaldehyde + NADP+ + H2O <=> Acetate + NADPH + H+ (R00711, EC 1.2.1.-). Catalysed by aldehyde dehydrogenase: Acry_1743.
- Ethanol <=> Acetaldehyde. Ethanol + NAD+ <=> Acetaldehyde + NADH + H+ (R00754, EC 1.1.1.1). Catalysed by S-(hydroxymethyl)glutathione dehydrogenase / alcohol dehydrogenase: Acry_2794; alcohol dehydrogenase, propanol-preferring: Acry_0843.
- (R)-S-Lactoylglutathione => (R)-Lactate. (R)-S-Lactoylglutathione + H2O <=> Glutathione + (R)-Lactate (R01736, EC 3.1.2.6). Catalysed by hydroxyacylglutathione hydrolase: Acry_1778.
- (R)-S-Lactoylglutathione <=> Methylglyoxal. (R)-S-Lactoylglutathione <=> Glutathione + Methylglyoxal (R02530, EC 4.4.1.5). Catalysed by lactoylglutathione lyase: Acry_2450, Acry_1387.
- Ethanol <=> Acetaldehyde. Ethanol + 2 Ferricytochrome c <=> 2 Ferrocytochrome c + Acetaldehyde + 2 H+ (R05198, EC 1.1.2.8). Catalysed by alcohol dehydrogenase (cytochrome c): Acry_1741, Acry_1570, Acry_2797.

## Modules complete in this genome
- Phosphate acetyltransferase-acetate kinase pathway, acetyl-CoA => acetate (M00579)
- Pyruvate oxidation, pyruvate => acetyl-CoA (M00307)
- CAM (Crassulacean acid metabolism), light (M00169)
